Organism: Malus domestica
Source: MapMan bin assignment (PLAZA 5.0)

Genes assigned to this bin (6):
MD09G1285900, MD17G1139100, MD15G1361500, MD08G1174800, MD09G1151400, MD17G1278500

MapMan bin: Lipid metabolism > glycerolipid biosynthesis > phosphatidate > mitochondrial lysophosphatidate biosynthesis > glycerol-3-phosphate acyltransferase (GPAT1-3)
Identifier: 5.2.1.3.1
Parent bin: Lipid metabolism > glycerolipid biosynthesis > phosphatidate > mitochondrial lysophosphatidate biosynthesis
